Sesquiterpenoid and triterpenoid biosynthesis - Halorussus gelatinilyticus
KEGG pathway haxz00909
Organism: Halorussus gelatinilyticus (Prokaryotes > Archaea > Methanobacteriota > Halorussus)
The steps and any description are KEGG's general ones. This genome's genes are matched to them by orthology.
Class: Metabolism > Metabolism of terpenoids and polyketides

Sesquiterpenoids (C15 terpenoids) are a group of terpenoids consisting of three isoprene units. They are derive from farnesyl diphosphate (FPP) and can be cyclized to produce various skeletal structures. Sesquiterpenoid biosynthesis begins with the loss of diphosphate from FPP under the action of sesquiterpene synthesis enzymes, generating an allylic cation that is highly susceptible to intramolecular attacks. Cyclization of the farnesyl cation may take place onto either of the remaining double bonds with the result that 6-, 10-, or 11-membered rings may be formed. Many sesquiterpenoids have been isolated from plants, fungi, marine organisms, and Streptomyces species. This map shows a few examples of acyclic and cyclic sesquiterpenoids.

Reactions
- trans,trans-Farnesyl diphosphate => Presqualene diphosphate. 2 trans,trans-Farnesyl diphosphate <=> Diphosphate + Presqualene diphosphate (R00702, EC 2.5.1.21). Catalysed by farnesyl-diphosphate farnesyltransferase: M0R88_16845.
- Presqualene diphosphate => Squalene. Presqualene diphosphate + NADPH + H+ <=> Diphosphate + Squalene + NADP+ (R02872, EC 2.5.1.21). Catalysed by farnesyl-diphosphate farnesyltransferase: M0R88_16845.
